# Cell cycle organisation > mitosis and meiosis > meiotic recombination > meiotic double strand break processing > regulatory protein for RAD50 nuclear import (PHS1)

Organism: Allium sativum
Source: MapMan bin assignment (PLAZA 5.0)

Genes assigned to this bin (3):
- Asa0G01939
- Asa1G04822
- Asa6G05395

Identifier: 13.3.5.3.2
Parent bin: Cell cycle organisation > mitosis and meiosis > meiotic recombination > meiotic double strand break processing
